# Cytoskeleton organisation > microtubular network > microtubule Tubulin heterodimer formation > gamma-Tubulin Ring Complex (gamma-TuRC) > regulatory component GCP-WD/NEDD1

Organism: Eucalyptus grandis
Source: MapMan bin assignment (PLAZA 5.0)

Genes assigned to this bin (1):
- LOC104422546 (protein NEDD1)

Identifier: 20.1.2.1.7
Parent bin: Cytoskeleton organisation > microtubular network > microtubule Tubulin heterodimer formation > gamma-Tubulin Ring Complex (gamma-TuRC)
